L-tryptophan biosynthesis in Clostridium tagluense

Class: Amino-acid biosynthesis. Proteins placed by automatic annotation (unreviewed entries).

Sub-pathway: L-tryptophan from chorismate
Step 5 of 5: tryptophan synthase (EC 4.2.1.20). Genes: trpB (Ctaglu_39130, A0A401URX6)
  (1S,2R)-1-C-(indol-3-yl)glycerol 3-phosphate + L-serine = D-glyceraldehyde 3-phosphate + L-tryptophan + H2O [RHEA:10532]
